Organism: Hypholoma sublateritium FD-334 SS-4. Proteins placed by automatic annotation (unreviewed entries).

Sub-pathway: acetoacetyl-CoA from succinyl-CoA
Step 1 of 1: 3-oxoacid CoA-transferase (EC 2.8.3.5). Genes: HYPSUDRAFT_32110 (A0A0D2LPI4)
  a 3-oxo acid + succinyl-CoA = a 3-oxoacyl-CoA + succinate [RHEA:24564]

Pathway: succinyl-CoA degradation (ketone metabolism) in Hypholoma sublateritium FD-334 SS-4.
